Artificial reactions in Haemonchus contortus
Subsystem of Haecon_GEMv09 (haecon-GEM), a genome-scale metabolic model of Haemonchus contortus. It holds 18 reactions.

1. MAR09725
   NADP+ [cytosol] + NADPH [nucleus] <-> NADP+ [nucleus] + NADPH [cytosol]

2. MAR00023
   11-cis-retinol [cytosol] + 18-hydroxy-all-trans-retinoate [cytosol] + 18-hydroxy-all-trans-retinoate [endoplasmic reticulum] + 4-hydroxyvitamin A1 [cytosol] + 4-hydroxyvitamin A1 [endoplasmic reticulum] + 4-OH-13-cis-retinal [cytosol] + 4-OH-13-cis-retinal [endoplasmic reticulum] + 4-OH-retinal [cytosol] + 4-OH-retinal [endoplasmic reticulum] + 4-oxo-13-cis-retinoate [endoplasmic reticulum] + 4-oxo-9-cis-retinal [cytosol] + 4-oxo-9-cis-retinal [endoplasmic reticulum] + 4-oxo-9-cis-retinoyl-beta-glucuronide [cytosol] + 4-oxo-9-cis-retinoyl-beta-glucuronide [endoplasmic reticulum] + 4-oxo-all-trans-retinoate [cytosol] + 4-oxo-all-trans-retinoate [endoplasmic reticulum] + 4-oxoretinol [cytosol] + 5,8-epoxy-13-cis-retinoate [cytosol] + 9-cis-retinol [cytosol] + N-retinylidene-N-retinylethanolamine [cytosol] -> vitamin A derivatives [cytosol]

3. MAR00022
   [protein]-N6-(lipoyl)lysine [cytosol] + biotin [cytosol] + CoA [cytosol] + cobamide-coenzyme [mitochondria] + cytochrome-C [mitochondria] + FADH2 [cytosol] + L-carnitine [cytosol] + NADH [cytosol] + NADPH [cytosol] + riboflavin [cytosol] + tetrahydrobiopterin [cytosol] + THF [cytosol] + ubiquinol [mitochondria] + 0.1 vitamin A derivatives [cytosol] + 0.1 vitamin D derivatives [cytosol] + 0.1 vitamin E derivatives [cytosol] -> cofactors and vitamins [cytosol]

4. MAR00021
   alanine [cytosol] + arginine [cytosol] + asparagine [cytosol] + aspartate [cytosol] + cholesterol [cytosol] + cholesterol-ester pool [endoplasmic reticulum] + CL pool [cytosol] + cysteine [cytosol] + DNA [nucleus] + DNA-5-methylcytosine [nucleus] + glutamate [cytosol] + glutamine [cytosol] + glycine [cytosol] + histidine [cytosol] + isoleucine [cytosol] + leucine [cytosol] + lipid droplet [cytosol] + lysine [cytosol] + methionine [cytosol] + phenylalanine [cytosol] + phosphatidate-LD-TAG pool [cytosol] + PI pool [cytosol] + proline [cytosol] + RNA [cytosol] + serine [cytosol] + SM pool [cytosol] + threonine [cytosol] + tryptophan [cytosol] + tyrosine [cytosol] + valine [cytosol] + glycogen [cytosol] + cofactors and vitamins [cytosol] -> biomass [cytosol]

5. HMR Biomass Renal Cancer Reaction (MAR12140), EC 2.5.1.18
   0.0031466 1,2-diacylglycerol-LD-TAG pool [cytosol] + 0.0012642 2-lysolecithin pool [cytosol] + 0.11871 alanine [cytosol] + 0.0009274 arginine [cytosol] + 0.012056 asparagine [cytosol] + 0.69277 aspartate [cytosol] + 0.0082708 cholesterol [cytosol] + 0.0065713 cholesterol-ester pool [endoplasmic reticulum] + 0.00057356 CL pool [cytosol] + 0.0012056 cysteine [cytosol] + 0.007581 DNA [nucleus] + 0.16786 glutamate [cytosol] + 0.19104 glutamine [cytosol] + 0.13911 glycine [cytosol] + 0.028749 histidine [cytosol] + 0.0037096 isoleucine [cytosol] + 0.011129 leucine [cytosol] + 0.009274 lysine [cytosol] + 0.0018548 methionine [cytosol] + 0.017171 PC-LD pool [cytosol] + 0.020051 PE-LD pool [cytosol] + 0.0037096 phenylalanine [cytosol] + 0.016414 phosphatidate-LD-TAG pool [cytosol] + 0.0030972 PI pool [cytosol] + 0.017992 proline [cytosol] + 0.005891 PS-LD pool [cytosol] + 0.0308145 RNA [cytosol] + 0.037096 serine [cytosol] + 0.0024143 SM pool [cytosol] + 0.027482 TAG-LD pool [cytosol] + 0.020403 threonine [cytosol] + 0.0009274 tryptophan [cytosol] + 0.0055644 tyrosine [cytosol] + 0.012056 valine [cytosol] + 0.26551 glycogen [cytosol] + 0.001 cofactors and vitamins [cytosol] + 0.0038601 1-acylglycerol-3P pool [cytosol] -> biomass [cytosol] Closed in the default model.

6. MAR00033
   24-oxo-1alpha,23,25-trihydroxyvitamin D3 [cytosol] + 24-oxo-1alpha,23,25-trihydroxyvitamin D3 [mitochondria] + 25-hydroxyvitamin D3-26,23-lactone [cytosol] + 25-hydroxyvitamin D3-26,23-lactone [mitochondria] -> vitamin D derivatives [cytosol]

7. MAR00034
   3-carboxy-alpha-chromanol + gamma-CEHC-glucuronide -> vitamin E derivatives  (cytosol)

8. MAR00035
   (1aalpha,2beta,3alpha,11calpha)-1a,2,3,11c-tetrahydro-6,11-dimethylbenzo[6,7]phenanthro[3,4-b]oxirene-2,3-diol [cytosol] + (1R)-hydroxy-(2R)-glutathionyl-1,2-dihydronaphthalene [cytosol] + (1S)-hydroxy-(2S)-glutathionyl-1,2-dihydronaphthalene [cytosol] + 1,2-dihydroxy-3,4-epoxy-1,2,3,4-tetrahydronaphthalene [cytosol] + 1,2-naphthoquinone [cytosol] + 1,4-naphthoquinone [cytosol] + 1-naphthylamine [cytosol] + 1-nitro-5,6-dihydroxy-dihydronaphthalene [cytosol] + 1-nitro-5-glutathionyl-6-hydroxy-5,6-dihydronaphthalene [cytosol] + 1-nitro-5-hydroxy-6-glutathionyl-5,6-dihydronaphthalene [cytosol] + 1-nitro-7-glutathionyl-8-hydroxy-7,8-dihydronaphthalene [cytosol] + 1-nitro-7-hydroxy-8-glutathionyl-7,8-dihydronaphthalene [cytosol] + 2,2-dichloro-1,1-ethanediol [cytosol] + 2,3-dihydro-2-S-glutathionyl-3-hydroxy bromobenzene [cytosol] + 2-bromophenol [cytosol] + 3,4-dihydro-3-hydroxy-4-S-glutathionyl bromobenzene [cytosol] + 3-succinoylpyridine [cytosol] + 4-(methylnitrosamino)-1-(1-oxido-3-pyridinyl)-1-butanone [cytosol] + 4-(methylnitrosamino)-1-(3-pyridyl)-1-butanol glucuronide [cytosol] + 4-(methylnitrosamino)-1-(3-pyridyl-N-oxide)-1-butanol [cytosol] + 4,5-dihydro-4-hydroxy-5-S-glutathionyl-benzo[a]pyrene [cytosol] + 4-bromo-3,5-cyclohexadiene-1,2-dione [cytosol] + 6-[2,3-dihydroxy-1-(hydroxymethyl)propyl]-1,2-dihydro-7-hydroxy-9-methoxy-cyclopenta[c][1]benzopyran-3,4-dione [cytosol] + 7,8-dihydro-7-hydroxy-8-S-glutathionyl-benzo[a]pyrene [cytosol] + 7-hydroxymethyl-12-methylbenz[a]anthracene sulfate [cytosol] + 9-hydroxybenzo[a]pyrene-4,5-oxide [cytosol] + aflatoxin B1-endo-8,9-epoxide [cytosol] + aflatoxin B1-exo-8,9-epoxide-GSH [cytosol] + aflatoxin M1-8,9-epoxide [cytosol] + aflatoxin Q1 [cytosol] + benzo[a]pyrene-7,8-dihydrodiol-9,10-oxide [cytosol] + dichloroacetate [cytosol] + gamma-hydroxy-3-pyridinebutanoate [cytosol] + 2 hydrobromic acid [cytosol] + hydrochloride [cytosol] + nitrogen [cytosol] + NNAL-N-glucuronide [cytosol] + N-nitrosomethanamine [cytosol] + S-(1,2-dichlorovinyl)glutathione [cytosol] + S-(2,2-dichloro-1-hydroxy)ethyl glutathione [cytosol] + S-(2-hydroxyethyl)glutathione [cytosol] + trans-5,6-dihydro-5,6-dihydroxy-7,12-dimethylbenz[a]anthracene [cytosol] + trichloroethanol glucuronide [cytosol] -> xenobiotics [extracellular]

9. MAR00036
   (11R)-HPETE [cytosol] + (13E)-11alpha-hydroxy-9,15-dioxoprost-13-enoate [cytosol] + (13E)-tetranor-16-carboxy-LTE4 [peroxisome] + (18R)-HEPE [cytosol] + 10,11-dihydro-12R-hydroxy-LTC4 [cytosol] + 10,11-dihydro-12R-hydroxy-LTC4 [mitochondria] + 10,11-dihydro-12R-hydroxy-LTC4 [peroxisome] + 10-HETE [cytosol] + 10-HETE [endoplasmic reticulum] + 10-hydroxy-octadec-(12Z)-enoate-9-beta-D-glucuronide [cytosol] + 10-hydroxy-octadec-(12Z)-enoate-9-beta-D-glucuronide [endoplasmic reticulum] + 11,12,15-THETA [cytosol] + 11,12-DHET [cytosol] + 11,12-dihydroxy-(5E,7E,9E,14Z)-eicosatetraenoate [cytosol] + 11,14,15-THETA [cytosol] + 11,15-cyclo-8,12,14-trihydroxy-(5Z,9E)-eicosadienoic acid [cytosol] + 11beta-hydroxyandrost-4-ene-3,17-dione [cytosol] + 11beta-hydroxyandrost-4-ene-3,17-dione [mitochondria] + 11beta-hydroxyandrost-4-ene-3,17-dione [endoplasmic reticulum] + 11-dehydro-thromboxane B2 [cytosol] + 11-HETE [cytosol] + 11-HpODE [cytosol] + 11-trans-LTE4 [cytosol] + 12(R)-HPETE [cytosol] + 12(S)-HHT [cytosol] + 12,20-diHETE [cytosol] + 12,20-diHETE [endoplasmic reticulum] + 12,20-dioxo-LTB4 [cytosol] + 12-epi-LTB4 [cytosol] + 12-hetre [cytosol] + 12-hydroperoxyeicosatetraenoate-glyceryl-ester [cytosol] + 12-hydroxy-13-O-D-glucuronoside-octadec-(9Z)-enoate [cytosol] + 12-hydroxy-13-O-D-glucuronoside-octadec-(9Z)-enoate [endoplasmic reticulum] + 12-hydroxy-arachidonate [endoplasmic reticulum] + 12-O-D-glucuronoside-13-hydroxyoctadec-(9Z)-enoate [cytosol] + 12-O-D-glucuronoside-13-hydroxyoctadec-(9Z)-enoate [endoplasmic reticulum] + 12-oxo-10,11-dihydro-20-COOH-LTB4 [cytosol] + 12-oxo-10,11-dihydro-20-COOH-LTB4 [endoplasmic reticulum] + 12-oxo-c-LTB3 [endoplasmic reticulum] + 12-oxoETE [cytosol] + 13(S)-HODE [cytosol] + 13,14-dihydro-15-keto-PGD2 [cytosol] + 13,14-dihydro-lipoxin A4 [cytosol] + 13-cis-retinoyl-beta-D-glucuronide [endoplasmic reticulum] + 13-HETE [cytosol] + 14,15-DHET [cytosol] + 14,15-EET [endoplasmic reticulum] + 15(S)-HEPE [cytosol] + 15(S)-HETrE [cytosol] + 15-deoxy-delta-12,14-PGD2 [cytosol] + 15-deoxy-delta-12,14-PGJ2 [cytosol] + 15-deoxy-PGD2 [cytosol] + 15-epi-lipoxin A4 [cytosol] + 15-epi-lipoxin A4 [peroxisome] + 15-epi-lipoxin A4 [endoplasmic reticulum] + 15-epi-lipoxin A5 [cytosol] + 15-epi-lipoxin A5 [peroxisome] + 15-epi-lipoxin A5 [endoplasmic reticulum] + 15-epi-lipoxin B4 [cytosol] + 15-epi-lipoxin B4 [peroxisome] + 15-epi-lipoxin B4 [endoplasmic reticulum] + 15-epi-lipoxin B5 [cytosol] + 15-epi-lipoxin B5 [peroxisome] + 15-epi-lipoxin B5 [endoplasmic reticulum] + 15-keto-prostaglandin F2alpha [cytosol] + 15-oxo-prostaglandin E2-glyceryl ester [cytosol] + 16(R)-HETE [cytosol] + 16,18-oxo-18-CoA-dinor-LTE4 [peroxisome] + 17-HETE [cytosol] + 18-COOH-LTB4 [mitochondria] + 18-COOH-LTE4 [peroxisome] + 18-HETE [cytosol] + 18-hydroxy-arachidonate [endoplasmic reticulum] + 19(S)-HETE [cytosol] + 20-hydroxy-5S-HETE [cytosol] + 20-hydroxy-LTB5 [cytosol] + 20-hydroxy-LTB5 [endoplasmic reticulum] + 20-OH-hepoxilin A3 [cytosol] + 20-OH-hepoxilin A3 [endoplasmic reticulum] + 20-trihydroxy-LTB4 [cytosol] + 3(S),10(R)-OH-octadeca-6-trans-4,12-cis-trienoate [mitochondria] + 3(S),10(R)-OH-octadeca-6-trans-4,12-cis-trienoate [peroxisome] + 5(S),6(S)-epoxy-15(R)-HEPE [nucleus] + 5(S)-HEPE [peroxisome] + 5(S)-HpEPE [nucleus] + 5,12,18R-TriHEPE [cytosol] + 5,12,20-TriHETE [cytosol] + 5,12-dihydroxy-(6E)-LTB5 [cytosol] + 5,15-DiHETE [cytosol] + 5,6-DHET [cytosol] + 5,6-EET [endoplasmic reticulum] + 5,6-epoxy-(8Z)-tetradecenoic acid [cytosol] + 5-oxo-12(R)-hydroxy-eicosa-(8E,10E,14Z)-trienoyl-CoA [cytosol] + 5-oxo-12(R)-hydroxy-eicosa-(8E,10E,14Z)-trienoyl-CoA [endoplasmic reticulum] + 5-oxo-12(S)-hydroxy-eicosa-(8E,10E,14Z)-trienoyl-CoA [cytosol] + 5-oxo-12(S)-hydroxy-eicosa-(8E,10E,14Z)-trienoyl-CoA [endoplasmic reticulum] + 6,7-dihydro-12-epi-LTB4 [cytosol] + 6,7-dihydro-12-epi-LTB4 [mitochondria] + 6,7-dihydro-12-epi-LTB4 [peroxisome] + 6,7-dihydro-LTB4 [cytosol] + 6,7-dihydro-LTB4 [mitochondria] + 6,7-dihydro-LTB4 [peroxisome] + 6,7-dihydro-LTB4 [endoplasmic reticulum] + 6-oxo-prostaglandin E1 [cytosol] + 6-oxo-prostaglandin F1alpha [endoplasmic reticulum] + 6-trans-12-epi-LTB4 [cytosol] + 6-trans-12-epi-LTB4 [mitochondria] + 6-trans-12-epi-LTB4 [peroxisome] + 6-trans-LTB4 [cytosol] + 6-trans-LTB4 [mitochondria] + 6-trans-LTB4 [peroxisome] + 7-HETE [cytosol] + 8(S)-HETE [cytosol] + 8,9-DHET [cytosol] + 8,9-EET [endoplasmic reticulum] + 8,9-epoxy-(5Z)-tetradecenoic acid [cytosol] + 8-HETE [cytosol] + 9-HETE [cytosol] + hepoxilin A3-c [cytosol] + hepoxilin A3-c [peroxisome] + leukotriene D5 [cytosol] + lipoxin A4 [nucleus] + lipoxin A4 [peroxisome] + lipoxin A4 [endoplasmic reticulum] + lipoxin B4 [peroxisome] + lipoxin B4 [endoplasmic reticulum] + malonic-dialdehyde [cytosol] + N-acetyl-LTE4 [cytosol] + N-acetyl-LTE4 [nucleus] + omega-carboxy-trinor-LTB4 [mitochondria] + omega-carboxy-trinor-LTB4 [peroxisome] + prostaglandin E2 [endoplasmic reticulum] + prostaglandin E3 [nucleus] + prostaglandin H1 [endoplasmic reticulum] + prostaglandin J2 [endoplasmic reticulum] + prostaglandin-PGB2-glyceryl ester [cytosol] + prostaglandin-PGE2-1-glyceryl ester [cytosol] + prostaglandin-PGE2-3-glyceryl ester [cytosol] + S-(11-hydroxy-9-deoxy-delta12-PGD2)-glutathione [cytosol] + S-(11-OH-9-deoxy-delta9,12-PGD2)-glutathione [cytosol] + S-(PGA1)-glutathione [cytosol] + S-(PGA2)-glutathione [cytosol] + S-(PGJ2)-glutathione [cytosol] + trioxilin A3 [cytosol] + trioxilin A3 [peroxisome] + trioxilin A3 [endoplasmic reticulum] + trioxilin B3 [cytosol] -> arachidonate derivatives [extracellular]

10. MAR00037
   16alpha-hydroxyestrone [cytosol] + 16alpha-hydroxyestrone [endoplasmic reticulum] + 19-hydroxytestosterone [endoplasmic reticulum] + 21-hydroxyallopregnanolone [cytosol] + 27alpha-hydroxy-7-dehydrocholesterol [cytosol] + 2-hydroxy-17beta-estradiol-1-S-glutathione [cytosol] + 2-hydroxy-17beta-estradiol-1-S-glutathione [mitochondria] + 2-hydroxy-17beta-estradiol-1-S-glutathione [peroxisome] + 2-hydroxy-17beta-estradiol-1-S-glutathione [endoplasmic reticulum] + 2-hydroxy-17beta-estradiol-4-S-glutathione [cytosol] + 2-hydroxy-17beta-estradiol-4-S-glutathione [mitochondria] + 2-hydroxy-17beta-estradiol-4-S-glutathione [peroxisome] + 2-hydroxy-17beta-estradiol-4-S-glutathione [endoplasmic reticulum] + 2-hydroxy-3-methoxy-17beta-estradiol [cytosol] + 2-hydroxy-3-methoxyestrone [cytosol] + 2-hydroxyestradiol-17beta [lysosome] + 2-hydroxyestradiol-17beta [endoplasmic reticulum] + 2-hydroxyestrone-1-S-glutathione [cytosol] + 2-hydroxyestrone-1-S-glutathione [mitochondria] + 2-hydroxyestrone-1-S-glutathione [peroxisome] + 2-hydroxyestrone-1-S-glutathione [endoplasmic reticulum] + 2-hydroxyestrone-4-S-glutathione [cytosol] + 2-hydroxyestrone-4-S-glutathione [mitochondria] + 2-hydroxyestrone-4-S-glutathione [peroxisome] + 2-hydroxyestrone-4-S-glutathione [endoplasmic reticulum] + 2-methoxyestradiol-17beta [cytosol] + 2-methoxyestrone [cytosol] + 2-methoxyestrone [endoplasmic reticulum] + 3alpha,7alpha,12alpha,25-tetrahydroxy-5beta-cholestane-24-one [endoplasmic reticulum] + 3-monoiodo-L-thyronine [endoplasmic reticulum] + 3-O-methyldopa [cytosol] + 4-(2-amino-3-hydroxyphenyl)-4-oxobutanoic acid-O-glucoside [cytosol] + 4-(methylnitrosamino)-1-(1-oxido-3-pyridinyl)-1-butanone [cytosol] + 4,6,7-trihydroxy-1,2,3,4-tetrahydroisoquinoline [cytosol] + 4,6-dihydroxyquinoline [cytosol] + 4,8-dihydroxyquinoline [cytosol] + 4-hydroxy-17beta-estradiol-2-S-glutathione [cytosol] + 4-hydroxy-17beta-estradiol-2-S-glutathione [mitochondria] + 4-hydroxy-17beta-estradiol-2-S-glutathione [peroxisome] + 4-hydroxy-17beta-estradiol-2-S-glutathione [endoplasmic reticulum] + 4-hydroxy-2-nonenal [cytosol] + 4-hydroxyestrone-2-S-glutathione [cytosol] + 4-hydroxyestrone-2-S-glutathione [mitochondria] + 4-hydroxyestrone-2-S-glutathione [peroxisome] + 4-hydroxyestrone-2-S-glutathione [endoplasmic reticulum] + 4-methoxy-17beta-estradiol [cytosol] + 4-methoxyestrone [cytosol] + allopregnanolone [cytosol] + estrone-2,3-semiquinone [endoplasmic reticulum] + estrone-3,4-semiquinone [endoplasmic reticulum] + methaneselenol [cytosol] -> steroids [extracellular]

11. Generic Human Biomass Reaction (MAR04413)
   0.505626 alanine [cytosol] + 0.35926 arginine [cytosol] + 0.279425 asparagine [cytosol] + 0.352607 aspartate [cytosol] + 20.7045 ATP [cytosol] + 0.020401 cholesterol [cytosol] + 0.011658 CL pool [cytosol] + 0.039036 CTP [cytosol] + 0.046571 cysteine [cytosol] + 0.013183 dATP [nucleus] + 0.009442 dCTP [nucleus] + 0.009898 dGTP [nucleus] + 0.013091 dTTP [nucleus] + 0.275194 glucose-6-phosphate [cytosol] + 0.385872 glutamate [cytosol] + 0.325996 glutamine [cytosol] + 0.538891 glycine [cytosol] + 0.036117 GTP [cytosol] + 20.6508 H2O [cytosol] + 0.126406 histidine [cytosol] + 0.286078 isoleucine [cytosol] + 0.545544 leucine [cytosol] + 0.592114 lysine [cytosol] + 0.153018 methionine [cytosol] + 0.154463 PC-LD pool [cytosol] + 0.055374 PE-LD pool [cytosol] + 0.259466 phenylalanine [cytosol] + 0.023315 PI pool [cytosol] + 0.412484 proline [cytosol] + 0.005829 PS-LD pool [cytosol] + 0.392525 serine [cytosol] + 0.017486 SM pool [cytosol] + 0.31269 threonine [cytosol] + 0.013306 tryptophan [cytosol] + 0.159671 tyrosine [cytosol] + 0.053446 UTP [cytosol] + 0.352607 valine [cytosol] + 0.002914 PG-CL pool [cytosol] -> 20.6508 ADP [cytosol] + 20.6508 H+ [cytosol] + 20.6508 Pi [cytosol] + biomass [cytosol]

12. Biomass maintenance reaction without replication precursors (MAR09931)
   0.50563 alanine + 0.35926 arginine + 0.27942 asparagine + 0.35261 aspartate + 20.7045 ATP + 0.020401 cholesterol + 0.011658 CL pool + 0.039036 CTP + 0.046571 cysteine + 0.27519 glucose-6-phosphate + 0.38587 glutamate + 0.326 glutamine + 0.53889 glycine + 0.036117 GTP + 20.6508 H2O + 0.12641 histidine + 0.28608 isoleucine + 0.54554 leucine + 0.59211 lysine + 0.15302 methionine + 0.15446 PC-LD pool + 0.055374 PE-LD pool + 0.25947 phenylalanine + 0.023315 PI pool + 0.41248 proline + 0.005829 PS-LD pool + 0.39253 serine + 0.017486 SM pool + 0.31269 threonine + 0.013306 tryptophan + 0.15967 tyrosine + 0.053446 UTP + 0.35261 valine + 0.002914 PG-CL pool -> 20.6508 ADP + 20.6508 H+ + 20.6508 Pi + biomass  (cytosol) Closed in the default model.

13. Biomass maintenance reaction without replication, transcription, and translation precursors (MAR09932)
   20.7045 ATP + 0.020401 cholesterol + 0.011658 CL pool + 0.27519 glucose-6-phosphate + 20.6508 H2O + 0.15446 PC-LD pool + 0.055374 PE-LD pool + 0.023315 PI pool + 0.005829 PS-LD pool + 0.017486 SM pool + 0.002914 PG-CL pool -> 20.6508 ADP + 20.6508 H+ + 20.6508 Pi + biomass  (cytosol) Closed in the default model.

14. Protein pool for biomass reaction (MAR10062)
   0.0721 glycyl-tRNA(gly) + 0.0801 L-alanyl-tRNA(ala) + 0.0512 L-arginyl-tRNA(arg) + 0.0375 L-asparaginyl-tRNA(asn) + 0.0556 L-aspartyl-tRNA(asp) + 0.0183 L-cysteinyl-tRNA(cys) + 0.0428 L-glutaminyl-tRNA(gln) + 0.0783 L-glutamyl-tRNA(glu) + 0.0228 L-histidyl-tRNA(his) + 0.0442 L-isoleucyl-tRNA(ile) + 0.0911 L-leucyl-tRNA(leu) + 0.0719 L-lysyl-tRNA(lys) + 0.0222 L-methionyl-tRNA(met) + 0.0368 L-phenylalanyl-tRNA(phe) + 0.051 L-prolyl-tRNA(pro) + 0.0661 L-seryl-tRNA(ser) + 0.0535 L-threonyl-tRNA(thr) + 0.0098 L-tryptophanyl-tRNA(trp) + 0.0281 L-tyrosyl-tRNA(tyr) + 0.0667 L-valyl-tRNA(val) -> 0.0801 tRNA(ala) + 0.0512 tRNA(arg) + 0.0375 tRNA(asn) + 0.0556 tRNA(asp) + 0.0183 tRNA(cys) + 0.0428 tRNA(gln) + 0.0783 tRNA(glu) + 0.0721 tRNA(gly) + 0.0228 tRNA(his) + 0.0442 tRNA(ile) + 0.0911 tRNA(leu) + 0.0719 tRNA(lys) + 0.0222 tRNA(met) + 0.0368 tRNA(phe) + 0.051 tRNA(pro) + 0.0661 tRNA(ser) + 0.0535 tRNA(thr) + 0.0098 tRNA(trp) + 0.0281 tRNA(tyr) + 0.0667 tRNA(val) + protein pool biomass  (cytosol)

15. Generic human cell biomass reaction (MAR13082)
   45 ATP [cytosol] + 0.0267 DNA [nucleus] + 45 H2O [cytosol] + 0.1124 RNA [cytosol] + 0.4062 glycogen [cytosol] + 0.0012 cofactor pool biomass [cytosol] + 5.3375 protein pool biomass [cytosol] + 0.2212 lipid pool biomass [cytosol] + 0.4835 metabolite pool biomass [cytosol] -> 45 ADP [cytosol] + 45 H+ [cytosol] + 45 Pi [cytosol] + biomass [cytosol] Closed in the default model.

16. Lipid pool for biomass reaction (MAR10063)
   0.1155 cholesterol + 0.0115 cholesterol-ester pool + 0.0205 CL pool + 0.5029 PC-LD pool + 0.1905 PE-LD pool + 0.0692 PI pool + 0.019 PS-LD pool + 0.0613 SM pool + 0.0096 PG-CL pool -> lipid pool biomass  (cytosol)

17. Small metabolite pool for biomass reaction (MAR10064)
   0.0043 (S)-dihydroorotate + 0.0014 2,3-bisphospho-D-glycerate + 0.0022 3-phospho-D-glycerate + 0.0025 3-phosphoserine + 0.0002 acetyl-CoA + 0.0033 ADP + 0.0046 AKG + 0.0404 alanine + 0.0002 AMP + 0.0015 arginine + 0.0012 asparagine + 0.0865 aspartate + 0.0271 ATP + 0.0034 citrate + 0.0234 CoA + 0.0052 CTP + 0.0005 cysteine + 0.0001 dAMP + 0.0002 dCMP + 0.0094 DHAP + 0.0088 fructose-1,6-bisphosphate + 0.0006 fructose-6-phosphate + 0.0028 fumarate + 0.0008 D-glyceraldehyde 3-phosphate + 0.0002 GDP + 0.0039 glucose-6-phosphate + 0.3694 glutamate + 0.0998 glutamine + 0.0215 glycine + 0.0001 GMP + 0.0179 GSH + 0.0001 GSSG + 0.0039 GTP + 0.0024 histidine + 0.0002 isocitrate + 0.0102 isoleucine + 0.0102 leucine + 0.0029 lysine + 0.0081 malate + 0.0037 methionine + 0.0029 NAD+ + 0.0004 NADH + 0.0002 NADP+ + 0.0004 NADPH + 0.0049 phenylalanine + 0.0102 phenylpyruvate + 0.0071 proline + 0.034 pyruvate + 0.0002 ribose-5-phosphate + 0.0282 serine + 0.0388 threonine + 0.001 tryptophan + 0.0054 tyrosine + 0.0008 UDP + 0.0088 UDP-glucose + 0.0006 UDP-glucuronate + 0.052 UDP-N-acetylglucosamine + 0.0102 UTP + 0.0088 valine -> metabolite pool biomass  (cytosol)

18. Cofactors and vitamins pool for biomass reaction (MAR10065)
   0.0345 11-cis-retinol [cytosol] + 0.0172 18-hydroxy-all-trans-retinoate [cytosol] + 0.0172 18-hydroxy-all-trans-retinoate [endoplasmic reticulum] + 0.0172 24-oxo-1alpha,23,25-trihydroxyvitamin D3 [cytosol] + 0.0172 24-oxo-1alpha,23,25-trihydroxyvitamin D3 [mitochondria] + 0.0172 25-hydroxyvitamin D3-26,23-lactone [cytosol] + 0.0172 25-hydroxyvitamin D3-26,23-lactone [mitochondria] + 0.0345 3-carboxy-alpha-chromanol [cytosol] + 0.0172 4-hydroxyvitamin A1 [cytosol] + 0.0172 4-hydroxyvitamin A1 [endoplasmic reticulum] + 0.0172 4-OH-13-cis-retinal [cytosol] + 0.0172 4-OH-13-cis-retinal [endoplasmic reticulum] + 0.0172 4-OH-retinal [cytosol] + 0.0172 4-OH-retinal [endoplasmic reticulum] + 0.0345 4-oxo-13-cis-retinoate [endoplasmic reticulum] + 0.0172 4-oxo-9-cis-retinal [cytosol] + 0.0172 4-oxo-9-cis-retinal [endoplasmic reticulum] + 0.0172 4-oxo-9-cis-retinoyl-beta-glucuronide [cytosol] + 0.0172 4-oxo-9-cis-retinoyl-beta-glucuronide [endoplasmic reticulum] + 0.0172 4-oxo-all-trans-retinoate [cytosol] + 0.0172 4-oxo-all-trans-retinoate [endoplasmic reticulum] + 0.0345 4-oxoretinol [cytosol] + 0.0345 5,8-epoxy-13-cis-retinoate [cytosol] + 0.0345 9-cis-retinol [cytosol] + 0.0345 biotin [cytosol] + 0.0345 cobamide-coenzyme [mitochondria] + 0.0345 FADH2 [cytosol] + 0.0345 gamma-CEHC-glucuronide [cytosol] + 0.0345 heme [mitochondria] + 0.0345 L-carnitine [cytosol] + 0.0345 lipoic acid [cytosol] + 0.0345 N-retinylidene-N-retinylethanolamine [cytosol] + 0.0345 pyridoxal-phosphate [cytosol] + 0.0345 riboflavin [cytosol] + 0.0345 tetrahydrobiopterin [cytosol] + 0.0345 THF [cytosol] + 0.0345 thiamin-PP [cytosol] + 0.0345 ubiquinol [mitochondria] -> cofactor pool biomass [cytosol]